# Aminoacyl-tRNA biosynthesis - Bacillus weihaiensis
KEGG pathway bwh00970
Organism: Bacillus weihaiensis (Prokaryotes > Bacteria > Bacilli > Bacillus)
Derived from the reference map by orthology, which does not show that the pathway is active here.
Class: Genetic Information Processing > Translation

Reactions:
L-Tyrosine => L-Tyrosyl-tRNA(Tyr). ATP + L-Tyrosine + tRNA(Tyr) <=> AMP + Diphosphate + L-Tyrosyl-tRNA(Tyr) (R02918, EC 6.1.1.1). Catalysed by tyrosyl-tRNA synthetase: A9C19_04540.
L-Alanine => L-Alanyl-tRNA. ATP + L-Alanine + tRNA(Ala) <=> AMP + Diphosphate + L-Alanyl-tRNA (R03038, EC 6.1.1.7). Catalysed by alanyl-tRNA synthetase: A9C19_13125, A9C19_05770.
L-Arginine => L-Arginyl-tRNA(Arg). ATP + L-Arginine + tRNA(Arg) <=> AMP + Diphosphate + L-Arginyl-tRNA(Arg) (R03646, EC 6.1.1.19). Catalysed by arginyl-tRNA synthetase: A9C19_00430.
L-Asparagine => L-Asparaginyl-tRNA(Asn). ATP + L-Asparagine + tRNA(Asn) <=> AMP + Diphosphate + L-Asparaginyl-tRNA(Asn) (R03648, EC 6.1.1.22). Catalysed by asparaginyl-tRNA synthetase: A9C19_07665.
L-Asparaginyl-tRNA(Asn) => L-Aspartyl-tRNA(Asn). L-Asparaginyl-tRNA(Asn) + L-Glutamate + Orthophosphate + ADP <=> L-Aspartyl-tRNA(Asn) + L-Glutamine + ATP + H2O (R04212, EC 6.3.5.6). Catalysed by aspartyl-tRNA(Asn)/glutamyl-tRNA(Gln) amidotransferase subunit A: gatA (A9C19_17965), A9C19_01290; aspartyl-tRNA(Asn)/glutamyl-tRNA(Gln) amidotransferase subunit B: A9C19_17960; aspartyl-tRNA(Asn)/glutamyl-tRNA(Gln) amidotransferase subunit C: A9C19_17970.
L-Cysteine => L-Cysteinyl-tRNA(Cys). ATP + L-Cysteine + tRNA(Cys) <=> AMP + Diphosphate + L-Cysteinyl-tRNA(Cys) (R03650, EC 6.1.1.16). Catalysed by cysteinyl-tRNA synthetase: A9C19_19350.
L-Glutamate => L-Glutamyl-tRNA(Gln). ATP + L-Glutamate + tRNA(Gln) <=> AMP + Diphosphate + L-Glutamyl-tRNA(Gln) (R03651, EC 6.1.1.24). Catalysed by nondiscriminating glutamyl-tRNA synthetase: A9C19_19360.
L-Glutamine => Glutaminyl-tRNA. ATP + L-Glutamine + tRNA(Gln) <=> AMP + Diphosphate + Glutaminyl-tRNA (R03652, EC 6.1.1.18). Catalysed by glutaminyl-tRNA synthetase: A9C19_17585.
Glutaminyl-tRNA => L-Glutamyl-tRNA(Gln). Glutaminyl-tRNA + L-Glutamate + Orthophosphate + ADP <=> L-Glutamyl-tRNA(Gln) + L-Glutamine + ATP + H2O (R03905, EC 6.3.5.7). Catalysed by aspartyl-tRNA(Asn)/glutamyl-tRNA(Gln) amidotransferase subunit A: gatA, A9C19_01290; aspartyl-tRNA(Asn)/glutamyl-tRNA(Gln) amidotransferase subunit B: A9C19_17960; aspartyl-tRNA(Asn)/glutamyl-tRNA(Gln) amidotransferase subunit C: A9C19_17970.
Glycine => Glycyl-tRNA(Gly). ATP + Glycine + tRNA(Gly) <=> AMP + Diphosphate + Glycyl-tRNA(Gly) (R03654, EC 6.1.1.14). Catalysed by glycyl-tRNA synthetase alpha chain: A9C19_06070; glycyl-tRNA synthetase beta chain: A9C19_06075.
L-Histidine => L-Histidyl-tRNA(His). ATP + L-Histidine + tRNA(His) <=> AMP + Diphosphate + L-Histidyl-tRNA(His) (R03655, EC 6.1.1.21). Catalysed by histidyl-tRNA synthetase: A9C19_05665.
L-Isoleucine => L-Isoleucyl-tRNA(Ile). ATP + L-Isoleucine + tRNA(Ile) <=> AMP + Diphosphate + L-Isoleucyl-tRNA(Ile) (R03656, EC 6.1.1.5). Catalysed by isoleucyl-tRNA synthetase: A9C19_11530.
L-Leucine => L-Leucyl-tRNA. ATP + L-Leucine + tRNA(Leu) <=> AMP + Diphosphate + L-Leucyl-tRNA (R03657, EC 6.1.1.4). Catalysed by leucyl-tRNA synthetase: A9C19_04310.
L-Lysine => L-Lysyl-tRNA. ATP + L-Lysine + tRNA(Lys) <=> AMP + Diphosphate + L-Lysyl-tRNA (R03658, EC 6.1.1.6). Catalysed by lysyl-tRNA synthetase, class II: A9C19_19490.
L-Methionine => L-Methionyl-tRNA. ATP + L-Methionine + tRNA(Met) <=> AMP + Diphosphate + L-Methionyl-tRNA (R03659, EC 6.1.1.10). Catalysed by methionyl-tRNA synthetase: A9C19_19720.
L-Methionyl-tRNA + 10-Formyltetrahydrofolate <=> Tetrahydrofolate + N-Formylmethionyl-tRNA (R03940, EC 2.1.2.9). Catalysed by methionyl-tRNA formyltransferase: A9C19_11360.
L-Phenylalanine => L-Phenylalanyl-tRNA(Phe). ATP + L-Phenylalanine + tRNA(Phe) <=> AMP + Diphosphate + L-Phenylalanyl-tRNA(Phe) (R03660, EC 6.1.1.20). Catalysed by phenylalanyl-tRNA synthetase alpha chain: A9C19_04925; phenylalanyl-tRNA synthetase beta chain: A9C19_04930.
L-Proline => L-Prolyl-tRNA(Pro). ATP + L-Proline + tRNA(Pro) <=> AMP + Diphosphate + L-Prolyl-tRNA(Pro) (R03661, EC 6.1.1.15). Catalysed by prolyl-tRNA synthetase: A9C19_10925.
L-Serine => L-Seryl-tRNA(Ser). ATP + L-Serine + tRNA(Ser) <=> AMP + Diphosphate + L-Seryl-tRNA(Ser) (R03662, EC 6.1.1.11). Catalysed by seryl-tRNA synthetase: A9C19_19870.
L-Threonine => L-Threonyl-tRNA(Thr). ATP + L-Threonine + tRNA(Thr) <=> AMP + Diphosphate + L-Threonyl-tRNA(Thr) (R03663, EC 6.1.1.3). Catalysed by threonyl-tRNA synthetase: A9C19_04865.
L-Tryptophan => L-Tryptophanyl-tRNA(Trp). ATP + L-Tryptophan + tRNA(Trp) <=> AMP + Diphosphate + L-Tryptophanyl-tRNA(Trp) (R03664, EC 6.1.1.2). Catalysed by tryptophanyl-tRNA synthetase: A9C19_14915.
L-Valine => L-Valyl-tRNA(Val). ATP + L-Valine + tRNA(Val) <=> AMP + Diphosphate + L-Valyl-tRNA(Val) (R03665, EC 6.1.1.9). Catalysed by valyl-tRNA synthetase: A9C19_05340.
L-Aspartate => L-Aspartyl-tRNA(Asp). tRNA(Asp) + L-Aspartate + ATP <=> L-Aspartyl-tRNA(Asp) + Diphosphate + AMP (R05577, EC 6.1.1.12). Catalysed by aspartyl-tRNA synthetase: A9C19_05670.
L-Glutamate => L-Glutamyl-tRNA(Glu). tRNA(Glu) + L-Glutamate + ATP <=> L-Glutamyl-tRNA(Glu) + Diphosphate + AMP (R05578, EC 6.1.1.24). Catalysed by nondiscriminating glutamyl-tRNA synthetase: A9C19_19360.
L-Serine => L-Seryl-tRNA(Sec). ATP + L-Serine + tRNA(Sec) <=> AMP + Diphosphate + L-Seryl-tRNA(Sec) (R08218, EC 6.1.1.11). Catalysed by seryl-tRNA synthetase: A9C19_19870.

Other genes on the map:
A9C19_03880: tRNA-Ala [K14218]
A9C19_19915: tRNA-Ala [K14218]
A9C19_03750: tRNA-Ala [K14218]
A9C19_13710: tRNA-Ala [K14218]
A9C19_18905: tRNA-Ala [K14218]
A9C19_19430: tRNA-Ala [K14218]
A9C19_19795: tRNA-Ala [K14218]
A9C19_13645: tRNA-Arg [K14219]
A9C19_19440: tRNA-Arg [K14219]
A9C19_13715: tRNA-Arg [K14219]
A9C19_05195: tRNA-Arg [K14219]
A9C19_03870: tRNA-Arg [K14219]
A9C19_02205: tRNA-Arg [K14219]
A9C19_18555: tRNA-Arg [K14219]
A9C19_13650: tRNA-Asn [K14220]
A9C19_16640: tRNA-Asn [K14220]
A9C19_18950: tRNA-Asn [K14220]
A9C19_03930: tRNA-Asn [K14220]
A9C19_18595: tRNA-Asn [K14220]
A9C19_03905: tRNA-Asp [K14221]
A9C19_13690: tRNA-Asp [K14221]
A9C19_16615: tRNA-Asp [K14221]
A9C19_18520: tRNA-Asp [K14221]
A9C19_20115: tRNA-Asp [K14221]
A9C19_18580: tRNA-Asp [K14221]
A9C19_16575: tRNA-Cys [K14222]
A9C19_13665: tRNA-Cys [K14222]
A9C19_18575: tRNA-Gln [K14223]
A9C19_18920: tRNA-Gln [K14223]
A9C19_16585: tRNA-Gln [K14223]
A9C19_06350: tRNA-Gln [K14223]
A9C19_13670: tRNA-Gln [K14223]
A9C19_16630: tRNA-Glu [K14224]
A9C19_13735: tRNA-Glu [K14224]
A9C19_18585: tRNA-Glu [K14224]
A9C19_20110: tRNA-Glu [K14224]
A9C19_18940: tRNA-Glu [K14224]
A9C19_19585: tRNA-Glu [K14224]
A9C19_03940: tRNA-Glu [K14224]
A9C19_18910: tRNA-Gly [K14225]
A9C19_19450: tRNA-Gly [K14225]
A9C19_03920: tRNA-Gly [K14225]
A9C19_03860: tRNA-Gly [K14225]
A9C19_13660: tRNA-Gly [K14225]
A9C19_16335: tRNA-Gly [K14225]
A9C19_18545: tRNA-Gly [K14225]
A9C19_16580: tRNA-Gly [K14225]
A9C19_13675: tRNA-His [K14226]
A9C19_16590: tRNA-His [K14226]
A9C19_03915: tRNA-His [K14226]
A9C19_19800: tRNA-Ile [K14227]
A9C19_03925: tRNA-Ile [K14227]
A9C19_19920: tRNA-Ile [K14227]
A9C19_13655: tRNA-Ile [K14227]
A9C19_16570: tRNA-Leu [K14228]
A9C19_19455: tRNA-Leu [K14228]
A9C19_16565: tRNA-Leu [K14228]
A9C19_13725: tRNA-Leu [K14228]
A9C19_18560: tRNA-Leu [K14228]
A9C19_19445: tRNA-Leu [K14228]
A9C19_03855: tRNA-Leu [K14228]
A9C19_03865: tRNA-Leu [K14228]
A9C19_13720: tRNA-Leu [K14228]
A9C19_18565: tRNA-Leu [K14228]
A9C19_03850: tRNA-Lys [K14229]
A9C19_18570: tRNA-Lys [K14229]
A9C19_18915: tRNA-Lys [K14229]
A9C19_19460: tRNA-Lys [K14229]
A9C19_20105: tRNA-Lys [K14229]
A9C19_03885: tRNA-Met [K14230]
A9C19_16620: tRNA-Met [K14230]
A9C19_03900: tRNA-Met [K14230]
A9C19_13695: tRNA-Met [K14230]
A9C19_03890: tRNA-Met [K14230]
A9C19_13705: tRNA-Met [K14230]
A9C19_18525: tRNA-Met [K14230]
A9C19_19590: tRNA-Met [K14230]
A9C19_20120: tRNA-Phe [K14231]
A9C19_16610: tRNA-Phe [K14231]
A9C19_03910: tRNA-Phe [K14231]
A9C19_03875: tRNA-Pro [K14232]
A9C19_18550: tRNA-Pro [K14232]
A9C19_19435: tRNA-Pro [K14232]
A9C19_16635: tRNA-Ser [K14233]
A9C19_19865: tRNA-Ser [K14233]
A9C19_03935: tRNA-Ser [K14233]
A9C19_03895: tRNA-Ser [K14233]
A9C19_13700: tRNA-Ser [K14233]
A9C19_18590: tRNA-Ser [K14233]
A9C19_16605: tRNA-Thr [K14234]
A9C19_18945: tRNA-Thr [K14234]
A9C19_19465: tRNA-Thr [K14234]
A9C19_18930: tRNA-Thr [K14234]
A9C19_03845: tRNA-Thr [K14234]
A9C19_13680: tRNA-Trp [K14235]
A9C19_16595: tRNA-Trp [K14235]
A9C19_13685: tRNA-Tyr [K14236]
A9C19_18925: tRNA-Tyr [K14236]
A9C19_16600: tRNA-Tyr [K14236]
A9C19_03840: tRNA-Val [K14237]
A9C19_16625: tRNA-Val [K14237]
A9C19_13730: tRNA-Val [K14237]
A9C19_18935: tRNA-Val [K14237]
A9C19_19470: tRNA-Val [K14237]
A9C19_14590: tRNA-Val [K14237]
